AGORA2 Eggerthella lenta Valencia: Folate metabolism
Organism: Eggerthella lenta Valencia
21 reactions and 20 genes.

1. 5-Formyltetrahydrofolate:L-glutamate N-formiminotransferase
   5-formyltetrahydrofolate(2-) + L-glutamate <-> H+ + N-Formyl-L-glutamate + 5,6,7,8-Tetrahydrofolate  (cytosol)
   Genes: Eggerthella_lenta_Valencia.CDS.1199 or Eggerthella_lenta_Valencia.CDS.1199_CDS

2. TetrahydrofolateL-glutamate gamma-ligase (ADP-forming), EC 6.3.2.17
   ATP + L-glutamate + 5,6,7,8-Tetrahydrofolate -> ADP + H+ + phosphate + Tetrahydrofolyl-[Glu](2)  (cytosol)
   Genes: (Eggerthella_lenta_Valencia.CDS.980_CDS or Eggerthella_lenta_Valencia.CDS.980) and (Eggerthella_lenta_Valencia.CDS.980 or Eggerthella_lenta_Valencia.CDS.980_CDS)

3. Formate-Tetrahydrofolate Ligase, EC 6.3.2.17
   ATP + Formate + 5,6,7,8-Tetrahydrofolate -> 10-Formyltetrahydrofolate + ADP + phosphate  (cytosol)
   Genes: Eggerthella_lenta_Valencia.CDS.2060 or Eggerthella_lenta_Valencia.CDS.2060_CDS

4. Folylpolyglutamate Synthetase (10Fthf), EC 6.3.2.17
   10-Formyltetrahydrofolate + ATP + 4 L-glutamate -> 10-formyltetrahydrofolate-[Glu](5) + ADP + 3 H2O + H+ + phosphate  (cytosol)
   Genes: (Eggerthella_lenta_Valencia.CDS.980 or Eggerthella_lenta_Valencia.CDS.980_CDS) and (Eggerthella_lenta_Valencia.CDS.980_CDS or Eggerthella_lenta_Valencia.CDS.980)

5. Methenyltetrahydrofolate Cyclohydrolase, EC 3.5.4.9
   H2O + 5,10-Methenyltetrahydrofolate <-> 10-Formyltetrahydrofolate + H+  (cytosol)
   Genes: (Eggerthella_lenta_Valencia.CDS.2060 or Eggerthella_lenta_Valencia.CDS.2060_CDS) or ((Eggerthella_lenta_Valencia.CDS.2056_CDS or Eggerthella_lenta_Valencia.CDS.2056) and (Eggerthella_lenta_Valencia.CDS.2056_CDS or Eggerthella_lenta_Valencia.CDS.2056))

6. Glutamate formiminotransferase (EC 2.1.2.5) @ Glutamate formyltransferase
   5-Formiminotetrahydrofolate + L-glutamate <-> N-Formimidoyl-L-glutamate + H+ + 5,6,7,8-Tetrahydrofolate  (cytosol)
   Genes: Eggerthella_lenta_Valencia.CDS.1199_CDS or Eggerthella_lenta_Valencia.CDS.1199

7. Glycine Cleavage System, EC 2.1.2.10
   Glycine + NAD+ + 5,6,7,8-Tetrahydrofolate -> CO2 + 5,10-Methylenetetrahydrofolate + NADH + Ammonium  (cytosol)
   Genes: Eggerthella_lenta_Valencia.CDS.2583 or Eggerthella_lenta_Valencia.CDS.2583_CDS

8. Methylenetetrahydrofolate Dehydrogenase (NADP), EC 1.5.1.5
   5,10-Methylenetetrahydrofolate + NADP+ <-> 5,10-Methenyltetrahydrofolate + NADPH  (cytosol)
   Genes: (Eggerthella_lenta_Valencia.CDS.2056 or Eggerthella_lenta_Valencia.CDS.2056_CDS) and (Eggerthella_lenta_Valencia.CDS.2056_CDS or Eggerthella_lenta_Valencia.CDS.2056)

9. aminomethyltransferase
   5-formyltetrahydrofolate(2-) + H+ <-> H2O + 5,10-Methenyltetrahydrofolate  (cytosol)
   Genes: Eggerthella_lenta_Valencia.CDS.2583 or Eggerthella_lenta_Valencia.CDS.2583_CDS

10. Formiminotetrahydrofolate Cyclodeaminase (Ec 4.3.1.4), EC 3.2.1.18
   5-Formiminotetrahydrofolate + 2 H+ <-> 5,10-Methenyltetrahydrofolate + Ammonium  (cytosol)
   Genes: Eggerthella_lenta_Valencia.CDS.2057_CDS or Eggerthella_lenta_Valencia.CDS.2057

11. rxn03005
   N2-Formyl-N1-(5-phospho-D-ribosyl)glycinamide + 2 H+ + 5,6,7,8-Tetrahydrofolate <-> N1-(5-Phospho-D-ribosyl)glycinamide + H2O + 5,10-Methenyltetrahydrofolate  (cytosol)
   Genes: Eggerthella_lenta_Valencia.CDS.2583 or Eggerthella_lenta_Valencia.CDS.2583_CDS

12. Meso-diaminopimelate D-dehydrogenase, EC 1.4.1.16
   meso-2,6-Diaminoheptanedioate + H2O + NADP+ <-> H+ + L-2-Amino-6-oxopimelate + NADPH + Ammonium  (cytosol)
   Genes: Eggerthella_lenta_Valencia.CDS.3264_CDS or Eggerthella_lenta_Valencia.CDS.3264

13. dihydropteroate synthase, EC 2.5.1.15
   2-Amino-4-hydroxy-6-hydroxymethyl-7,8-dihydropteridine + 4-Aminobenzoate -> Dihydropteroate + H2O  (cytosol)
   Genes: Eggerthella_lenta_Valencia.CDS.2093 or Eggerthella_lenta_Valencia.CDS.2093_CDS

14. dihydrofolate synthase, EC 6.3.2.12
   ATP + Dihydropteroate + L-glutamate -> ADP + 7,8-Dihydrofolate + H+ + phosphate  (cytosol)
   Genes: (Eggerthella_lenta_Valencia.CDS.980_CDS or Eggerthella_lenta_Valencia.CDS.980) and (Eggerthella_lenta_Valencia.CDS.980_CDS or Eggerthella_lenta_Valencia.CDS.980)

15. dihydropteroate synthase, EC 2.5.1.15
   2-Amino-4-hydroxy-6-hydroxymethyl-7,8-dihydropteridine diphosphate + 4-Aminobenzoate -> Dihydropteroate + Diphosphate  (cytosol)
   Genes: Eggerthella_lenta_Valencia.CDS.2093 or Eggerthella_lenta_Valencia.CDS.2093_CDS

16. tetrahydrofolate NADP oxidoreductase, reversed, EC 1.5.1.3
   Folate + H+ + 2 NADPH -> 2 NADP+ + 5,6,7,8-Tetrahydrofolate  (cytosol)

17. 5-Formethyltetrahydrofolate Cyclo-Ligase, EC 6.3.3.2
   5-formyltetrahydrofolate(2-) + ATP -> ADP + 5,10-Methenyltetrahydrofolate + phosphate  (cytosol)
   Genes: Eggerthella_lenta_Valencia.CDS.1033_CDS or Eggerthella_lenta_Valencia.CDS.1033

18. GTP 7, 8-8, 9-Dihydrolase, EC 3.5.4.16
   GTP + H2O -> Formamidopyrimidine nucleoside triphosphate  (cytosol)
   Genes: Eggerthella_lenta_Valencia.CDS.2873 or Eggerthella_lenta_Valencia.CDS.2873_CDS

19. Formamidopyrimidine Nucleoside Triphosphate 7, 8-8, 9-Dihydrolase, EC 3.5.4.16
   Formamidopyrimidine nucleoside triphosphate + H2O -> 2,5-Diaminopyrimidine nucleoside triphosphate + Formate + H+  (cytosol)
   Genes: Eggerthella_lenta_Valencia.CDS.2873_CDS or Eggerthella_lenta_Valencia.CDS.2873

20. GTP 7, 8-8, 9-Dihydrolase, EC 3.5.4.16
   2,5-Diaminopyrimidine nucleoside triphosphate -> 2,5-Diamino-6-(5-triphosphoryl-3,4-trihydroxy-2-oxopentyl)- amino-4-oxopyrimidine  (cytosol)
   Genes: Eggerthella_lenta_Valencia.CDS.2873_CDS or Eggerthella_lenta_Valencia.CDS.2873

21. 2-Amino-4-Hydroxy-6- (Erythro-1, 2, 3-Trihydroxypropyl) Dihydropteridine Triphosphate 7, 8-8, 9-Dihydrolase, EC 3.5.4.16
   7,8-dihydroneopterin 3-triphosphate(4-) + H2O -> 2,5-Diamino-6-(5-triphosphoryl-3,4-trihydroxy-2-oxopentyl)- amino-4-oxopyrimidine  (cytosol)
   Genes: Eggerthella_lenta_Valencia.CDS.2873 or Eggerthella_lenta_Valencia.CDS.2873_CDS